L-tryptophan biosynthesis in Deminuibacter soli

Class: Amino-acid biosynthesis. Proteins placed by automatic annotation (unreviewed entries).

Sub-pathway: L-tryptophan from chorismate
Step 2 of 5: anthranilate phosphoribosyltransferase (EC 2.4.2.18). Genes: trpD (DXN05_09500, A0A3E1NME6)
  N-(5-phospho-beta-D-ribosyl)anthranilate + diphosphate = 5-phospho-alpha-D-ribose 1-diphosphate + anthranilate [RHEA:11768]
Step 3 of 5: phosphoribosylanthranilate isomerase (EC 5.3.1.24). Genes: trpF (DXN05_09510, A0A3E1NM31)
  N-(5-phospho-beta-D-ribosyl)anthranilate = 1-(2-carboxyphenylamino)-1-deoxy-D-ribulose 5-phosphate [RHEA:21540]
Step 4 of 5: indole-3-glycerol-phosphate synthase (EC 4.1.1.48). Genes: DXN05_09505 (A0A3E1NM34)
  1-(2-carboxyphenylamino)-1-deoxy-D-ribulose 5-phosphate + H(+) = (1S,2R)-1-C-(indol-3-yl)glycerol 3-phosphate + CO2 + H2O [RHEA:23476]
Step 5 of 5: tryptophan synthase (EC 4.2.1.20). Genes: trpA (DXN05_09525, A0A3E1NM36), trpB (DXN05_09515, A0A3E1NM56)
  (1S,2R)-1-C-(indol-3-yl)glycerol 3-phosphate + L-serine = D-glyceraldehyde 3-phosphate + L-tryptophan + H2O [RHEA:10532]
